TRNA-queuosine biosynthesis in Caballeronia zhejiangensis

Class: tRNA modification. Proteins placed by automatic annotation (unreviewed entries).

Member: preQ1 synthase (EC 1.7.1.13). Genes: queF (BG60_13485, A0A656QQ71)
  7-aminomethyl-7-carbaguanine + 2 NADP(+) = 7-cyano-7-carbaguanine + 2 NADPH + 3 H(+) [RHEA:13409]
Member: tRNA-guanosine(34) preQ1 transglycosylase (EC 2.4.2.29). Genes: tgt (BG60_13860, A0A656QTP0)
  7-aminomethyl-7-carbaguanine + guanosine(34) in tRNA = 7-aminomethyl-7-carbaguanosine(34) in tRNA + guanine [RHEA:24104]
Member: S-adenosylmethionine:tRNA ribosyltransferase-isomerase (EC 2.4.99.17). Genes: queA (BG60_13865, A0A656QUS6)
  7-aminomethyl-7-carbaguanosine(34) in tRNA + S-adenosyl-L-methionine = epoxyqueuosine(34) in tRNA + adenine + L-methionine + 2 H(+) [RHEA:32155]
Member: epoxyqueuosine reductase (EC 1.17.99.6). Genes: queG (BG60_32745, A0A656QML6)
  epoxyqueuosine(34) in tRNA + AH2 = queuosine(34) in tRNA + A + H2O [RHEA:32159]
